Reactions with no subsystem in Brettanomyces bruxellensis (part 1 of 11)
Subsystem of Dekkera_bruxellensis (Yeast-Species-GEMs, originalModels), a genome-scale metabolic model of Brettanomyces bruxellensis. It holds 1737 reactions and 391 genes.

1. 1,6-beta-glucan synthase (r_0006)
   UDP-D-glucose [cytoplasm] => (1->6)-beta-D-glucan [cell envelope] + H+ [cytoplasm] + UDP [cytoplasm]
   Genes: SKN1 or KRE6

2. carbohydrate pseudoreaction (r_4048)
   0.748515 (1->3)-beta-D-glucan [cell envelope] + 0.250092 (1->6)-beta-D-glucan [cell envelope] + 0.361415 glycogen [cytoplasm] + 0.71094 mannan [cytoplasm] + 0.138276 trehalose [cytoplasm] => carbohydrate [cytoplasm]

3. biomass pseudoreaction (r_4041)
   55.3 ATP + 55.3 H2O + lipid + protein + carbohydrate + RNA + DNA + cofactor + ion => 55.3 ADP + biomass + 55.3 H+ + 55.3 phosphate  (cytoplasm)

4. 3-hexaprenyl-4,5-dihydroxybenzoate hydroxylase (r_0043)
   3-hexaprenyl-4-hydroxybenzoic acid + 0.5 oxygen => 3-hexaprenyl-4,5-dihydroxybenzoic acid  (cytoplasm)
   Genes: YAH1 or ARH1
   KEGG R06865; MetaNetX MNXR110601

5. 3-hexaprenyl-4,5-dihydroxybenzoate transport (r_1100)
   3-hexaprenyl-4,5-dihydroxybenzoic acid [cytoplasm] <=> 3-hexaprenyl-4,5-dihydroxybenzoic acid [mitochondrion]
   MetaNetX MNXR94863

6. 4-aminobenzoate synthase (r_0067), EC 4.1.3.38
   4-amino-4-deoxychorismate => 4-aminobenzoate + H+ + pyruvate  (cytoplasm)
   Genes: ABZ2
   KEGG R05553; MetaNetX MNXR95436

7. 4-aminobenzoate transport (r_1605)
   4-aminobenzoate [cytoplasm] <=> 4-aminobenzoate [extracellular]
   MetaNetX MNXR94995

8. 4-aminobenzoate transport (r_1606)
   4-aminobenzoate [cytoplasm] <=> 4-aminobenzoate [mitochondrion]
   MetaNetX MNXR94995

9. D-lactate/pyruvate antiport (r_1138)
   (R)-lactate [cytoplasm] + pyruvate [mitochondrion] <=> (R)-lactate [mitochondrion] + pyruvate [cytoplasm]
   MetaNetX MNXR97839

10. pyruvate transport (r_1254)
   H+ [extracellular] + pyruvate [extracellular] <=> H+ [cytoplasm] + pyruvate [cytoplasm]
   Genes: JEN1
   MetaNetX MNXR103385

11. pyruvate transport (r_2034)
   H+ [cytoplasm] + pyruvate [cytoplasm] => H+ [mitochondrion] + pyruvate [mitochondrion]
   Genes: (MPC1 and MPC3) or (MPC1 and MPC2)
   MetaNetX MNXR103385

12. 4-hydroxy-4-methyl-2-oxoglutarate pyruvate-lyase (pyruvate-forming) (r_4184), EC 4.1.3.17, 4.1.1.3
   4-hydroxy-4-methyl-2-oxoglutarate <=> 2 pyruvate  (cytoplasm)
   Genes: YER010C
   KEGG R00008; MetaNetX MNXR106336
   Note: NOTES: added after new annotation (PR #142)

13. L-Alanine:2-oxoglutarate aminotransferase (r_4226), EC 2.6.1.2
   2-oxoglutarate + L-alanine <=> L-glutamate + pyruvate  (cytoplasm)
   Genes: ALT2
   KEGG R00258; MetaNetX MNXR95698
   Note: NOTES: added after new annotation (PR #142)

14. 2-keto-4-methylthiobutyrate transamination (r_0026)
   4-methylthio-2-oxobutanoate + L-glutamate => 2-oxoglutarate + L-methionine  (cytoplasm)
   Genes: BAT1 or BAT2 or ARO8 or ARO9
   KEGG R07396; MetaNetX MNXR95923

15. taurine dioxygenase (r_1029), EC 1.14.11.-
   2-oxoglutarate + oxygen + taurine => aminoacetaldehyde + CO2 + H+ + succinate + sulphite  (cytoplasm)
   Genes: JLP1
   MetaNetX MNXR104730

16. soluble fumarate reductase (r_0455), EC 1.3.1.6
   FADH2 + fumarate <=> FAD + succinate  (cytoplasm)
   Genes: FRD1
   KEGG R00408; MetaNetX MNXR99636

17. fumarate reductase (FMN) (r_1000), EC 1.3.1.6
   FMNH2 + fumarate <=> FMN + succinate  (cytoplasm)
   Genes: FRD1
   KEGG R00408; MetaNetX MNXR99636

18. FMN reductase (r_0441), EC 1.5.1.39
   FMN + H+ + NADH => FMNH2 + NAD  (cytoplasm)
   Genes: LOT6
   KEGG R05705; MetaNetX MNXR99607

19. FMNH2-dependent alkanesulfonate monooxygenase (r_4432), EC 1.14.14.5
   FMNH2 + oxygen + 2-hydroxyethane-1-sulfonate => FMN + glycolaldehyde + H+ + H2O + sulphite  (cytoplasm)
   MetaNetX MNXR99485
   Note: NOTES: added after the Biolog update (PR #149); rhea:29715;2-hydroxyethane-1-sulfonate_S Source

20. FMN reductase (r_0442), EC 1.5.1.39
   FMN + H+ + NADPH => FMNH2 + NADP(+)  (cytoplasm)
   Genes: LOT6
   KEGG R05706; MetaNetX MNXR99597

21. D-arabinose 1-dehydrogenase (NADP) (r_0321), EC 1.1.1.117
   D-arabinose + NADP(+) => D-arabinono-1,4-lactone + H+ + NADPH  (cytoplasm)
   Genes: ARA1
   KEGG R01575; MetaNetX MNXR95908

22. D-arabinono-1,4-lactone oxidase (r_0319), EC 1.1.3.37
   D-arabinono-1,4-lactone + oxygen <=> dehydro-D-arabinono-1,4-lactone + hydrogen peroxide  (cytoplasm)
   Genes: ALO1
   KEGG R02715; MetaNetX MNXR107687

23. NADP(+) transport (r_1963)
   NADP(+) [cytoplasm] <=> NADP(+) [endoplasmic reticulum]
   MetaNetX MNXR101896

24. NADP(+) transport, cytoplasm-ER membrane (r_3530)
   NADP(+) [cytoplasm] <=> NADP(+) [endoplasmic reticulum membrane]
   MetaNetX MNXR101896

25. NADP(+) transport, cytoplasm-lipid particle (r_3584)
   NADP(+) [cytoplasm] <=> NADP(+) [lipid particle]
   MetaNetX MNXR101896

26. NADPH2:quinone oxidoreductase (r_4158), EC 1.6.5.5
   H+ + NADPH + 2 quinone <=> NADP(+) + 2 1,4-benzosemiquinone  (cytoplasm)
   Genes: ZTA1
   KEGG R02364; MetaNetX MNXR107466
   Note: NOTES: added after new annotation (PR #142)

27. Benzil reductase ((S)-benzoin forming) IRC24 (EC 1.1.1.320) (Increased recombination centers protein 24) (r_4198)
   NADP(+) + (S)-benzoin <=> H+ + NADPH + benzil  (cytoplasm)
   Genes: IRC24
   Note: NOTES: added after new annotation (PR #142)

28. Fe(II):NADP+ oxidoreductase (r_4275), EC 1.16.1.7
   NADPH [cytoplasm] + 2 iron(3+) [extracellular] <=> H+ [cytoplasm] + 2 iron(2+) [cytoplasm] + NADP(+) [cytoplasm]
   Genes: FRE2 or FRE1 or FRE4 or FRE3
   KEGG R09541; MetaNetX MNXR112960
   Note: NOTES: added after new annotation (PR #142)

29. iron (II) transport (r_1179)
   iron(2+) [cytoplasm] => iron(2+) [mitochondrion]
   Genes: MRS3 or MRS4
   MetaNetX MNXR99505

30. Fe(II):oxygen oxidoreductase; Fe2+:oxygen oxidoreductase (r_4217), EC 1.16.3.1
   4 H+ + 4 iron(2+) + oxygen <=> 2 H2O + 4 iron(3+)  (mitochondrion)
   Genes: YFH1
   KEGG R00078; MetaNetX MNXR99561
   Note: NOTES: added after new annotation (PR #142)

31. Fe(II):NADP+ oxidoreductase (r_4276), EC 1.16.1.7
   NADPH [cytoplasm] + 2 iron(3+) [vacuole] <=> H+ [cytoplasm] + 2 iron(2+) [cytoplasm] + NADP(+) [cytoplasm]
   Genes: FRE6
   KEGG R09541; MetaNetX MNXR112960
   Note: NOTES: added after new annotation (PR #142)

32. ion pseudoreaction (r_4599)
   3.04e-05 iron(2+) + 0.00363 potassium + 0.00397 sodium + 0.02 sulphate + 0.00129 chloride + 0.00273 Mn(2+) + 0.000748 Zn(2+) + 0.00124254 Mg(2+) => ion  (cytoplasm)
   Note: NOTES:added for BiomassUpdate (PR #174)

33. 4-Aminobutyraldehyde:NAD+ oxidoreductase (r_4292), EC 1.2.1.3
   4-aminobutanal + H2O + NADP(+) <=> gamma-aminobutyrate + 2 H+ + NADPH  (cytoplasm)
   Genes: HFD1
   KEGG R01986; MetaNetX MNXR94991
   Note: NOTES: added after new annotation (PR #142)

34. 4-aminobutyrate transport (r_1608)
   gamma-aminobutyrate [cytoplasm] <=> gamma-aminobutyrate [mitochondrion]
   MetaNetX MNXR94993

35. 4-aminobutanoate:pyruvate aminotransferase (r_4926), EC 2.6.1.96
   gamma-aminobutyrate + pyruvate <=> L-alanine + succinic semialdehyde  (cytoplasm)
   Genes: A0A3F2Y8L7_DEKBR
   KEGG R10178; MetaNetX MNXR113544

36. 8-amino-7-oxononanoate synthase (r_0094)
   L-alanine + pimeloyl-CoA => 8-amino-7-oxononanoate + CO2 + CoA + 4 H+  (cytoplasm)
   Genes: YAR069W-A or YHR214W-F
   KEGG R03210; MetaNetX MNXR95854

37. L-alanine transport (r_1183)
   H+ [extracellular] + L-alanine [extracellular] <=> H+ [cytoplasm] + L-alanine [cytoplasm]
   Genes: BAP2 or AGP1 or BAP3 or GAP1 or TAT2 or PUT4 or DIP5
   MetaNetX MNXR95704

38. L-alanine transport in via proton symport (r_4482)
   H+ [cytoplasm] + L-alanine [cytoplasm] <=> H+ [vacuole] + L-alanine [vacuole]
   MetaNetX MNXR95704
   Note: NOTES: added after the Biolog update (PR #149); rhea:29443;L-alanine_N Source

39. Methionine aminopeptidase 2 (MAP 2) (MetAP 2) (EC 3.4.11.18) (Peptidase M) (r_4156)
   H2O + Met-Ala <=> L-methionine + L-alanine  (vacuole)
   Genes: MAP2 or MAP1
   Note: NOTES: added after new annotation (PR #142)

40. L-methionine transport, vacuoluar (r_4440)
   L-methionine [cytoplasm] <=> L-methionine [vacuole]
   Note: NOTES: added after the Biolog update (PR #149); L-methionine_N Source

41. Pyridoxine:NADP+ 4-oxidoreductase (r_4330), EC 1.1.1.65
   NADP(+) + pyridoxine <=> H+ + NADPH + pyridoxal  (cytoplasm)
   Genes: YPR127W
   KEGG R01708; MetaNetX MNXR103366
   Note: NOTES: added after new annotation (PR #142)

42. pyridoxal kinase (r_2025)
   ATP + pyridoxal => ADP + H+ + pyridoxal 5'-phosphate  (cytoplasm)
   Genes: BUD17
   MetaNetX MNXR103361

43. D-ribose 5-phosphate,D-glyceraldehyde 3-phosphate pyridoxal 5-phosphate-lyase (glutamine-hydrolyzing) (r_4211), EC 4.3.3.6, 3.5.1.2
   glyceraldehyde 3-phosphate + L-glutamine + aldehydo-D-ribose 5-phosphate <=> H+ + 3 H2O + L-glutamate + phosphate + pyridoxal 5'-phosphate  (cytoplasm)
   Genes: SNO3 or SNO2
   KEGG R10089; MetaNetX MNXR113465
   Note: NOTES: added after new annotation (PR #142)

44. aspartate-glutamate transporter (r_1118)
   L-aspartate [mitochondrion] + L-glutamate [cytoplasm] => L-aspartate [cytoplasm] + L-glutamate [mitochondrion]
   Genes: AGC1
   MetaNetX MNXR96083

45. L-aspartate transport (r_1190)
   H+ [extracellular] + L-aspartate [extracellular] <=> H+ [cytoplasm] + L-aspartate [cytoplasm]
   Genes: AGP3 or GAP1 or DIP5
   MetaNetX MNXR96106

46. aspartate-glutamate transporter (r_1659)
   L-aspartate [cytoplasm] + L-glutamate [peroxisome] <=> L-aspartate [peroxisome] + L-glutamate [cytoplasm]
   MetaNetX MNXR96083

47. L-glutamate transport (r_1194)
   L-glutamate [cytoplasm] => L-glutamate [mitochondrion]
   Genes: AGC1
   MetaNetX MNXR100301

48. ornithine transacetylase (r_0818), EC 2.3.1.1, 2.3.1.35
   L-glutamate + N(2)-acetyl-L-ornithine => N-acetyl-L-glutamate + ornithine  (mitochondrion)
   MetaNetX MNXR102221
   Note: NOTES: added after Gapfilling;

49. N-acetyl-L-glutamate transport (r_4476)
   N-acetyl-L-glutamate [cytoplasm] <=> N-acetyl-L-glutamate [mitochondrion]
   Note: NOTES: added after the Biolog update (PR #149); N-acetyl-L-glutamate_N Source

50. ornithine transport (r_1237)
   H+ [cytoplasm] + ornithine [mitochondrion] => H+ [mitochondrion] + ornithine [cytoplasm]
   Genes: ORT1
   MetaNetX MNXR102225

51. orntithine transport (r_1238)
   H+ [extracellular] + ornithine [extracellular] <=> H+ [cytoplasm] + ornithine [cytoplasm]
   Genes: CAN1 or GAP1
   MetaNetX MNXR102224

52. N2-Acetyl-L-ornithine amidohydrolase (r_4732), EC 3.5.1.14, 3.5.1.16
   H2O + N(2)-acetyl-L-ornithine <=> acetate + ornithine  (cytoplasm)
   Genes: A0A3F2YA88_DEKBR
   KEGG R00669; MetaNetX MNXR95377

53. acetate transport (r_1106)
   acetate [cytoplasm] <=> acetate [extracellular]
   Genes: ADY2
   MetaNetX MNXR95431

54. acetate transport (r_1635)
   acetate [cytoplasm] <=> acetate [nucleus]
   MetaNetX MNXR95431

55. N-Acyl-Aliphatic-L-Amino Acid Amidohydrolase (r_4397), EC 3.5.1.14
   H2O + N(alpha)-acetyl-L-methionine <=> acetate + L-methionine  (cytoplasm)
   MetaNetX MNXR103709
   Note: NOTES: added after the Biolog update (PR #149); bigg:RE2640C;N(alpha)-acetyl-L-methionine_S Source

56. Carboxylic ester hydrolases (r_4569), EC 3.1.1.-, 3.1.1.2
   acetate + H+ + Hydroquinone => H2O + 4-hydroxyphenyl acetate  (cytoplasm)
   MetaNetX MNXR110621
   Note: NOTES: metabolites observed in metabolomics data (PR #156)

57. acetate transport (r_4602)
   acetate [cytoplasm] <=> acetate [endoplasmic reticulum]
   Note: NOTES: added after Gapfilling (PR #185); MNXR95431

58. L-methionine transport (r_1214)
   H+ [extracellular] + L-methionine [extracellular] <=> H+ [cytoplasm] + L-methionine [cytoplasm]
   Genes: BAP2 or AGP1 or BAP3 or GNP1 or MUP1 or MUP3 or GAP1
   MetaNetX MNXR101490

59. L-methionine:thioredoxin-disulfide S-oxidoreductase (r_4186), EC 1.8.4.11
   H2O + L-methionine + TRX1 disulphide <=> TRX1 + L-methionine (S)-S-oxide  (cytoplasm)
   Genes: MXR1
   KEGG R07606; MetaNetX MNXR101484
   Note: NOTES: added after new annotation (PR #142)

60. hydrogen peroxide reductase (thioredoxin) (r_0550), EC 1.11.1.15
   hydrogen peroxide + TRX1 => 2 H2O + TRX1 disulphide  (cytoplasm)
   Genes: (TSA2 and TRX2) or (TSA2 and TRX1)

61. oxidized thioredoxin transport (r_1991)
   TRX1 disulphide [cytoplasm] <=> TRX1 disulphide [peroxisome]
   MetaNetX MNXR104921

62. L-methionine:oxidized-thioredoxin S-oxidoreductase (r_4202), EC 1.8.4.14
   H2O + L-methionine + TRX1 disulphide <=> TRX1 + L-Methionine S-oxide  (cytoplasm)
   Genes: YKL069W
   KEGG R02025; MetaNetX MNXR101484
   Note: NOTES: added after new annotation (PR #142)

63. ribonucleoside-triphosphate reductase (ATP) (r_0970)
   ATP + TRX1 => dATP + H2O + TRX1 disulphide  (cytoplasm)
   Genes: TRX2
   KEGG R02014; MetaNetX MNXR104070

64. dATP deamination (r_1723)
   dATP + H+ + H2O => ammonium + dITP  (cytoplasm)
   MetaNetX MNXR97174

65. Inosine triphosphate pyrophosphatase (ITPase) (Inosine triphosphatase) (EC 3.6.1.9) (Hydroxylaminopurine sensitivity protein 1) (Non-canonical purine NTP pyrophosphatase) (Non-standard purine NTP pyrophosphatase) (Nucleoside-triphosphate diphosphatase) (Nucleoside-triphosphate pyrophosphatase) (NTPase) (r_4266)
   dATP + H2O => dAMP + diphosphate + H+  (cytoplasm)
   Genes: HAM1
   Note: NOTES: added after new annotation (PR #142)

66. 5'-nucleotidase (dAMP) (r_1614)
   dAMP + H2O => 2'-deoxyadenosine + phosphate  (cytoplasm)
   MetaNetX MNXR102036

67. deoxyadenylate kinase (r_1729)
   ATP + dAMP <=> ADP + dADP  (cytoplasm)
   Genes: FAP7
   MetaNetX MNXR96117

68. dADP transport (r_1720)
   dADP [cytoplasm] <=> dADP [nucleus]
   MetaNetX MNXR97082

69. dADP deamination (r_1725)
   dADP + H+ + H2O => ammonium + dIDP  (cytoplasm)

70. DNA pseudoreaction (r_4050)
   0.0036 dAMP + 0.0024 dCMP + 0.0024 dGMP + 0.0036 dTMP => DNA  (cytoplasm)

71. Endopolyphosphatase (EC 3.6.1.10) (Deoxyadenosine triphosphate phosphohydrolase) (dATP phosphohydrolase) (EC 3.6.1.-) (Exopolyphosphatase) (EC 3.6.1.11) (Phosphate metabolism protein 5) (r_4335)
   dATP + H2O => dADP + H+ + phosphate  (cytoplasm)
   Genes: PPN1
   Note: NOTES: added after new annotation (PR #142)

72. TRX1 disulphide transport (r_4612)
   TRX1 disulphide [cytoplasm] <=> TRX1 disulphide [nucleus]
   Note: NOTES: added after Gapfilling (PR #185); MNXR104921

73. ribonucleoside-triphosphate reductase (CTP) (r_0971)
   CTP + TRX1 => dCTP + H2O + TRX1 disulphide  (cytoplasm)
   Genes: TRX2
   KEGG R02022; MetaNetX MNXR104076

74. ribonucleoside-triphosphate reductase (GTP) (r_0972)
   GTP + TRX1 => dGTP + H2O + TRX1 disulphide  (cytoplasm)
   Genes: TRX2
   KEGG R02020; MetaNetX MNXR104073

75. nucleoside-triphosphatase (dGTP) (r_1975)
   dGTP + H2O => dGDP + H+ + phosphate  (cytoplasm)
   MetaNetX MNXR102044

76. dGDP transport (r_1737)
   dGDP [cytoplasm] <=> dGDP [nucleus]
   MetaNetX MNXR97314

77. nucleoside-diphosphatase (dGDP) (r_1974)
   dGDP + H2O => dGMP + H+ + phosphate  (cytoplasm)
   MetaNetX MNXR101929

78. 5'-nucleotidase (dGMP) (r_1616)
   dGMP + H2O => 2'-deoxyguanosine + phosphate  (cytoplasm)
   MetaNetX MNXR102038

79. 2'-Deoxyguanosine 5'-triphosphate diphosphohydrolase (r_4267), EC 3.6.1.9
   dGTP + H2O => dGMP + diphosphate + H+  (cytoplasm)
   Genes: HAM1
   KEGG R01855; MetaNetX MNXR102049
   Note: NOTES: added after new annotation (PR #142)

80. ribonucleoside-triphosphate reductase (UTP) (r_0973)
   UTP + TRX1 => dUTP + H2O + TRX1 disulphide  (cytoplasm)
   Genes: TRX2
   KEGG R02023; MetaNetX MNXR104079

81. reduced thioredoxin transport (r_2037)
   TRX1 [cytoplasm] <=> TRX1 [peroxisome]

82. L-methionine S-oxide transport via diffusion (extracellular) (r_4478)
   L-Methionine S-oxide [extracellular] <=> L-Methionine S-oxide [cytoplasm]
   MetaNetX MNXR101483
   Note: NOTES: added after the Biolog update (PR #149); seed:rxn08915;L-Methionine S-oxide_S Source

83. L-glutamate transport (r_1196)
   H+ [extracellular] + L-glutamate [extracellular] <=> H+ [cytoplasm] + L-glutamate [cytoplasm]
   Genes: AGP1 or AGP3 or GAP1 or DIP5
   MetaNetX MNXR100300

84. L-glutamate transport (r_1890)
   L-glutamate [cytoplasm] <=> L-glutamate [nucleus]
   MetaNetX MNXR100301

85. D-ribulose 5-phosphate,D-glyceraldehyde 3-phosphate pyridoxal 5-phosphate-lyase (r_4212), EC 4.3.3.6, 3.5.1.2
   D-ribulose 5-phosphate + glyceraldehyde 3-phosphate + L-glutamine <=> H+ + 3 H2O + L-glutamate + phosphate + pyridoxal 5'-phosphate  (cytoplasm)
   Genes: SNZ3 or SNZ2
   KEGG R07456; MetaNetX MNXR103369
   Note: NOTES: added after new annotation (PR #142)

86. 2-aminobutanoate:2-oxoglutarate aminotransferase (r_4355), EC 2.6.1.42
   2-oxobutanoate + L-glutamate <=> 2-oxoglutarate + 2-aminobutanoate  (cytoplasm)
   KEGG R10991; MetaNetX MNXR103594
   Note: NOTES: added after the Biolog update (PR #149); bigg:RE2034C;2-aminobutanoate_N Source

87. 2-oxoadipate and 2-oxoglutarate transport (r_1099)
   2-oxoadipic acid [mitochondrion] + 2-oxoglutarate [cytoplasm] <=> 2-oxoadipic acid [cytoplasm] + 2-oxoglutarate [mitochondrion]
   Genes: ODC2 or ODC1
   MetaNetX MNXR94819

88. AKG transporter, mitochonrial (r_1112)
   2-oxoglutarate [cytoplasm] + citrate [mitochondrion] <=> 2-oxoglutarate [mitochondrion] + citrate [cytoplasm]
   Genes: YHM2
   MetaNetX MNXR95654

89. oxoglutarate/malate exchange (r_2132)
   (S)-malate [cytoplasm] + 2-oxoglutarate [mitochondrion] => (S)-malate [mitochondrion] + 2-oxoglutarate [cytoplasm]
   Genes: ODC2 or ODC1
   MetaNetX MNXR95659

90. citrate transport (r_1126)
   (S)-malate [mitochondrion] + citrate [cytoplasm] <=> (S)-malate [cytoplasm] + citrate [mitochondrion]
   Genes: CTP1
   MetaNetX MNXR96753

91. malate transport (r_1226)
   (S)-malate [cytoplasm] + phosphate [mitochondrion] => (S)-malate [mitochondrion] + phosphate [cytoplasm]
   Genes: DIC1
   MetaNetX MNXR101374

92. alpha-ketoglutarate/malate transporter (r_1652)
   (S)-malate [extracellular] + 2-oxoglutarate [cytoplasm] <=> (S)-malate [cytoplasm] + 2-oxoglutarate [extracellular]
   MetaNetX MNXR95659

93. citrate/malate antiport (r_1689)
   (S)-malate [cytoplasm] + citrate [peroxisome] <=> (S)-malate [peroxisome] + citrate [cytoplasm]
   MetaNetX MNXR96753

94. malate/oxaloacetate shuttle (r_1930)
   (S)-malate [peroxisome] + oxaloacetate [cytoplasm] <=> (S)-malate [cytoplasm] + oxaloacetate [peroxisome]
   MetaNetX MNXR101346

95. L-malate transport (r_1901)
   (S)-malate [extracellular] <=> (S)-malate [cytoplasm]
   MetaNetX MNXR101367

96. citrate transport (r_1127)
   citrate [cytoplasm] + phosphoenolpyruvate [mitochondrion] <=> citrate [mitochondrion] + phosphoenolpyruvate [cytoplasm]
   Genes: CTP1
   MetaNetX MNXR96754

97. citrate transport (r_1128)
   citrate [cytoplasm] + isocitrate [mitochondrion] <=> citrate [mitochondrion] + isocitrate [cytoplasm]
   Genes: CTP1
   MetaNetX MNXR96755

98. citrate hydroxymutase (r_4262), EC 4.2.1.-
   citrate <=> isocitrate  (mitochondrion)
   Genes: ACO2
   KEGG R01324; MetaNetX MNXR95384
   Note: NOTES: added after new annotation (PR #142)

99. citrate/isocitrate antiport (r_1688)
   citrate [cytoplasm] + isocitrate [peroxisome] <=> citrate [peroxisome] + isocitrate [cytoplasm]
   MetaNetX MNXR96755

100. Phosphoenolpyruvate transport in via proton symport (r_4455)
   H+ [extracellular] + phosphoenolpyruvate [extracellular] <=> H+ [cytoplasm] + phosphoenolpyruvate [cytoplasm]
   MetaNetX MNXR102493
   Note: NOTES: added after the Biolog update (PR #149); seed:rxn05630;phosphoenolpyruvate_P Source

101. citrate transport (r_1686)
   citrate [extracellular] <=> citrate [cytoplasm]
   MetaNetX MNXR96756

102. 2-oxoglutarate transport (r_1588)
   2-oxoglutarate [extracellular] <=> 2-oxoglutarate [cytoplasm]
   MetaNetX MNXR95663

103. 2-oxoglutarate transport (r_1587)
   2-oxoglutarate [cytoplasm] <=> 2-oxoglutarate [nucleus]
   MetaNetX MNXR95663

104. AKG transporter, peroxisome (r_1647)
   2-oxoglutarate [cytoplasm] <=> 2-oxoglutarate [peroxisome]
   MetaNetX MNXR95663

105. Deaminated glutathione amidase (dGSH amidase) (EC 3.5.1.-) (Nitrilase homolog 1) (r_4260)
   H2O + N-(4-oxoglutarate)-L-cysteinylglycine <=> 2-oxoglutarate + L-cysteinylglycine  (cytoplasm)
   Genes: NIT2
   KEGG R12024
   Note: NOTES: added after new annotation (PR #142)

106. Monoamide of a dicarboxylic acid amidohydrolase (r_4336), EC 3.5.1.3
   H2O + 2-Oxoglutaramate <=> 2-oxoglutarate + ammonium  (cytoplasm)
   Genes: NIT3
   KEGG R03804; MetaNetX MNXR108439
   Note: NOTES: added after new annotation (PR #142)

107. phosphoglycerate dehydrogenase (r_4570), EC 1.1.1.95
   NAD + 2-hydroxyglutarate <=> 2-oxoglutarate + H+ + NADH  (cytoplasm)
   KEGG R08198; MetaNetX MNXR111769
   Note: NOTES: metabolites observed in metabolomics data (PR #156)

108. beta-alanine:2-oxoglutarate aminotransferase (r_4572), EC 2.6.1.19, 2.6.1.55
   2-oxoglutarate + beta-alanine <=> L-glutamate + 3-oxopropanoate  (cytoplasm)
   KEGG R00908; MetaNetX MNXR95862
   Note: NOTES: metabolites observed in metabolomics data (PR #156)

109. 3-Oxopropanoate:NAD+ oxidoreductase (decarboxylating, CoA-acetylating) (r_4573), EC 1.2.1.-, 1.2.1.18, 1.2.1.27
   CoA + NAD + 3-oxopropanoate => acetyl-CoA + CO2 + NADH  (cytoplasm)
   KEGG R00705; MetaNetX MNXR101665
   Note: NOTES: metabolites observed in metabolomics data (PR #156)

110. alcohol acetyltransferase (2-methylbutanol) (r_0158), EC 2.3.1.84
   2-methylbutanol + acetyl-CoA => 2-methylbutyl acetate + CoA  (cytoplasm)
   Genes: ATF1
   MetaNetX MNXR102165

111. 2-methylbutyl transport (r_1098)
   2-methylbutyl acetate [cytoplasm] => 2-methylbutyl acetate [extracellular]
   MetaNetX MNXR94808

112. alcohol acetyltransferase (ethanol) (r_0159), EC 2.3.1.84
   acetyl-CoA + ethanol => CoA + ethyl acetate  (cytoplasm)
   Genes: ATF1
   MetaNetX MNXR117501

113. ethyl acetate-hydrolyzing esterase (r_0369), EC 3.1.-.-
   ethyl acetate + H2O => acetate + ethanol + H+  (cytoplasm)
   Genes: IAH1
   MetaNetX MNXR121010

114. ethanol transport (r_1762)
   ethanol [cytoplasm] <=> ethanol [extracellular]
   MetaNetX MNXR97980

115. ethanol transport, mitochondrial (r_1763)
   ethanol [cytoplasm] <=> ethanol [mitochondrion]
   MetaNetX MNXR97980

116. acetic ester transport (r_1107)
   ethyl acetate [cytoplasm] => ethyl acetate [extracellular]

117. alcohol acetyltransferase (isoamyl alcohol) (r_0160), EC 2.3.1.84
   acetyl-CoA + isoamylol => CoA + isoamyl acetate  (cytoplasm)
   Genes: ATF1
   MetaNetX MNXR102164

118. isoamyl acetate-hydrolyzing esterase (r_0656), EC 3.1.-.-
   H2O + isoamyl acetate => acetate + H+ + isoamylol  (cytoplasm)
   Genes: IAH1
   MetaNetX MNXR95262

119. isoamyl alcohol transport (r_1863)
   isoamylol [cytoplasm] <=> isoamylol [extracellular]
   MetaNetX MNXR100775

120. isoamyl alcohol transport (r_1864)
   isoamylol [cytoplasm] <=> isoamylol [mitochondrion]
   MetaNetX MNXR100775

121. isoamyl acetate transport (r_1180)
   isoamyl acetate [cytoplasm] => isoamyl acetate [extracellular]
   MetaNetX MNXR100774

122. alcohol acetyltransferase (isobutyl alcohol) (r_0161), EC 2.3.1.84
   acetyl-CoA + isobutanol => CoA + isobutyl acetate  (cytoplasm)
   Genes: ATF1
   MetaNetX MNXR102166

123. isobutyl acetate-hydrolyzing esterase (r_0657), EC 3.1.-.-
   H2O + isobutyl acetate => acetate + H+ + isobutanol  (cytoplasm)
   Genes: IAH1
   MetaNetX MNXR95263

124. isobutyl alcohol transport (r_1868)
   isobutanol [cytoplasm] <=> isobutanol [extracellular]
   MetaNetX MNXR100780

125. isobutyl alcohol transport (r_1869)
   isobutanol [cytoplasm] <=> isobutanol [mitochondrion]
   MetaNetX MNXR100780

126. isobutyl acetate transport (r_1181)
   isobutyl acetate [cytoplasm] => isobutyl acetate [extracellular]
   MetaNetX MNXR100779

127. alcohol acetyltransferase (phenylethanol alcohol) (r_0162), EC 2.3.1.84
   2-phenylethanol + acetyl-CoA => CoA + phenethyl acetate  (cytoplasm)
   Genes: ATF1
   MetaNetX MNXR102167

128. phenethyl acetate transport (r_1243)
   phenethyl acetate [cytoplasm] => phenethyl acetate [extracellular]
   MetaNetX MNXR102622

129. serine O-acetyltransferase (r_0992)
   acetyl-CoA + L-serine => CoA + O-acetyl-L-serine  (cytoplasm)
   Genes: (NAT1 and NAT2 and ARD1) or (NAT1 and NAT2)
   KEGG R00586; MetaNetX MNXR104275

130. O-acetyl-L-serine transport (r_4621)
   O-acetyl-L-serine [cytoplasm] <=> O-acetyl-L-serine [mitochondrion]
   Note: NOTES: added after Gapfilling (PR #185); MNXR95416

131. O3-acetyl-L-serine:hydrogen-sulfide 2-amino-2-carboxyethyltransferase; O3-acetyl-L-serine acetate-lyase (adding hydrogen sulfide) (r_4249), EC 2.5.1.47
   O-acetyl-L-serine + hydrogen sulfide <=> acetate + L-cysteine  (mitochondrion)
   Genes: MCY1
   KEGG R00897; MetaNetX MNXR97007
   Note: NOTES: added after new annotation (PR #142)

132. L-cysteine:sulfur-acceptor sulfurtransferase (r_4173), EC 2.8.1.7
   (sulfur carrier)-H + L-cysteine <=> L-alanine + (sulfur carrier)-SH  (mitochondrion)
   Genes: NFS1
   KEGG R11528; MetaNetX MNXR114822
   Note: NOTES: added after new annotation (PR #142)

133. L-alanine transport (r_1874)
   L-alanine [mitochondrion] => L-alanine [cytoplasm]
   MetaNetX MNXR95706

134. acetyl-CoA transport (r_1637)
   acetyl-CoA [cytoplasm] <=> acetyl-CoA [nucleus]
   MetaNetX MNXR95223

135. diamine transaminase (r_1739)
   acetyl-CoA + spermine => CoA + H+ + N(1)-acetylspermine  (cytoplasm)
   Genes: PAA1
   MetaNetX MNXR97455

136. spermidine acetyltransferase (r_2050)
   acetyl-CoA + spermidine => CoA + H+ + N(1)-acetylspermidine  (cytoplasm)
   MetaNetX MNXR104491

137. D-amino-acid N-acetyltransferase HPA3 (DNT) (EC 2.3.1.36) (EC 2.3.1.48) (Histone and other protein acetyltransferase 3) (r_4340)
   acetyl-CoA + [protein]-L-lysine <=> CoA + H+ + [protein]-N(6)-acetyl-L-lysine  (cytoplasm)
   Genes: HPA3
   Note: NOTES: added after new annotation (PR #142)

138. Amino-Acid N-Acetyltransferase (r_4380)
   CoA + H+ + N-acetyl-L-cysteine <=> acetyl-CoA + L-cysteine  (cytoplasm)
   MetaNetX MNXR103637
   Note: NOTES: added after the Biolog update (PR #149); bigg:RE2223M;N-acetyl-L-cysteine_S Source

139. L-cystine transport (r_1192)
   H+ [extracellular] + L-cysteine [extracellular] <=> H+ [cytoplasm] + L-cysteine [cytoplasm]
   Genes: BAP2 or TAT1 or AGP1 or BAP3 or GNP1 or GAP1 or TAT2
   MetaNetX MNXR97027

140. thiazole phosphate synthesis (ribose 5-phosphate) (r_2070)
   H+ + L-cysteine + L-glycine + O-acetyl-L-homoserine + ribose-5-phosphate => 4-methyl-5-(2-phosphonooxyethyl)thiazole + acetate + ammonium + CO2 + gamma-aminobutyrate + 3 H2O + pyruvate  (cytoplasm)
   MetaNetX MNXR104860

141. D-serine ammonia-lyase (r_4248), EC 4.3.1.18
   D-Serine <=> ammonium + pyruvate  (cytoplasm)
   Genes: DSD1
   KEGG R00221; MetaNetX MNXR104338
   Note: NOTES: added after new annotation (PR #142)

142. pyruvate:pyruvate acetaldehydetransferase (decarboxylating); (S)-2-acetolactate pyruvate-lyase (carboxylating) (r_4579), EC 2.2.1.6
   H+ + 2 pyruvate => CO2 + (2S)-2-acetolactate  (cytoplasm)
   KEGG R00226; MetaNetX MNXR95271
   Note: NOTES: metabolites observed in metabolomics data (PR #156)

143. (R)-2,3-dihydroxy-3-methylbutanoate:NADP+ oxidoreductase (isomerizing) (r_4580), EC 1.1.1.383, 1.1.1.86
   NADP(+) + (R)-2,3-dihydroxy-3-methylbutanoate <=> H+ + NADPH + (2S)-2-acetolactate  (cytoplasm)
   KEGG R04439; MetaNetX MNXR97523
   Note: NOTES: metabolites observed in metabolomics data (PR #156)

144. thiazole phosphate synthesis (xylulose 5-phosphate) (r_2071)
   D-xylulose 5-phosphate + H+ + L-cysteine + L-glycine + O-acetyl-L-homoserine => 4-methyl-5-(2-phosphonooxyethyl)thiazole + acetate + ammonium + CO2 + gamma-aminobutyrate + 3 H2O + pyruvate  (cytoplasm)
   MetaNetX MNXR104859

145. L-cysteinylglycine dipeptidase (r_4214), EC 3.4.13.-
   H2O + L-cysteinylglycine <=> L-cysteine + L-glycine  (cytoplasm)
   Genes: DUG1
   KEGG R00899; MetaNetX MNXR95828
   Note: NOTES: added after new annotation (PR #142)

146. L-Cysteine:oxygen oxidoreductase (r_4773), EC 1.13.11.20
   L-cysteine + oxygen => H+ + 3-sulfino-L-alanine  (cytoplasm)
   Genes: A0A3F2Y0U8_DEKBR
   KEGG R00893; MetaNetX MNXR96993

147. 3-Sulfino-L-alanine 4-carboxy-lyase (r_4374), EC 3.13.1.-
   H2O + 3-sulfino-L-alanine => L-alanine + sulphite  (cytoplasm)
   KEGG R00863; MetaNetX MNXR123155
   Note: NOTES: added after the Biolog update (PR #149); rhea:28278;3-sulfino-L-alanine_S Source

148. sulfite transport (r_1267)
   sulphite [cytoplasm] => sulphite [extracellular]
   Genes: SSU1
   MetaNetX MNXR104460

149. sulphite transport (r_4626)
   sulphite [cytoplasm] <=> sulphite [mitochondrion]
   Note: NOTES: added after Gapfilling (PR #185); MNXR104460

150. thiosulfate:cyanide sulfurtranserase (r_4326), EC 2.8.1.1, 2.8.1.-
   hydrogen cyanide + thiosulfate <=> H+ + sulphite + thiocyanate  (mitochondrion)
   Genes: TUM1 or RDL1 or RDL2
   KEGG R01931; MetaNetX MNXR96956
   Note: NOTES: added after new annotation (PR #142)

151. 3-Sulfino-L-alanine transport via proton antiport (r_4375)
   H+ [extracellular] + 3-sulfino-L-alanine [extracellular] <=> H+ [cytoplasm] + 3-sulfino-L-alanine [cytoplasm]
   MetaNetX MNXR137086
   Note: NOTES: added after the Biolog update (PR #149); seed:rxn12567;3-sulfino-L-alanine_S Source

152. glycine transport (r_1173)
   H+ [extracellular] + L-glycine [extracellular] <=> H+ [cytoplasm] + L-glycine [cytoplasm]
   Genes: AGP1 or GAP1 or TAT2 or PUT4 or DIP5
   MetaNetX MNXR100368

153. glycine transport (r_1811)
   L-glycine [cytoplasm] <=> L-glycine [mitochondrion]
   Genes: YMC1
   MetaNetX MNXR100371

154. Cys-Gly metallodipeptidase DUG1 (EC 3.4.13.-) (Deficient in utilization of glutathione protein 1) (GSH degradosomal complex subunit DUG1) (r_4215)
   H2O + R-S-Cysteinylglycine <=> L-glycine + S-Substituted L-cysteine  (cytoplasm)
   Genes: DUG1
   KEGG R04951; MetaNetX MNXR109244
   Note: NOTES: added after new annotation (PR #142)

155. Thiamine thiazole synthase (Thiazole biosynthetic enzyme) (r_4252)
   L-glycine + NAD + Sulfur donor <=> 3 H2O + nicotinamide + ADP-5-ethyl-4-methylthiazole-2-carboxylate  (cytoplasm)
   Genes: THI4
   KEGG R10685; MetaNetX MNXR114005
   Note: NOTES: added after new annotation (PR #142)

156. nicotinamide N-methyltransferase (r_0782), EC 2.1.1.-
   nicotinamide + S-adenosyl-L-methionine => 1-methylnicotinamide + S-adenosyl-L-homocysteine  (cytoplasm)
   Genes: NNT1
   KEGG R01269; MetaNetX MNXR101981

157. S-adenosyl-L-homocysteine transport (r_2042)
   S-adenosyl-L-homocysteine [cytoplasm] <=> S-adenosyl-L-homocysteine [mitochondrion]
   MetaNetX MNXR95626

158. S-adenosyl-L-homocysteine transport, cytoplasm-ER membrane (r_3548)
   S-adenosyl-L-homocysteine [cytoplasm] <=> S-adenosyl-L-homocysteine [endoplasmic reticulum membrane]
   MetaNetX MNXR95626

159. Cytochrome c lysine N-methyltransferase 1 (EC 2.1.1.59) (r_4192)
   S-adenosyl-L-methionine + [cytochrome c]-L-lysine <=> H+ + S-adenosyl-L-homocysteine + [cytochrome c]-N6-methyl-L-lysine  (cytoplasm)
   Genes: CTM1
   KEGG R03875; MetaNetX MNXR108494
   Note: NOTES: added after new annotation (PR #142)

160. S-Adenosyl-L-methionine:protein-C-terminal-S-farnesyl-L-cysteine O-methyltransferase (r_4233), EC 2.1.1.100
   S-adenosyl-L-methionine + Protein C-terminal S-farnesyl-L-cysteine <=> S-adenosyl-L-homocysteine + Protein C-terminal S-farnesyl-L-cysteine methyl ester  (cytoplasm)
   Genes: STE14
   KEGG R04496; MetaNetX MNXR108926
   Note: NOTES: added after new annotation (PR #142)

161. S-adenosyl-L-methionine:carnosine N-methyltransferase (r_4312), EC 2.1.1.22
   S-adenosyl-L-methionine + carnosine <=> H+ + S-adenosyl-L-homocysteine + anserine  (cytoplasm)
   Genes: YNL092W
   KEGG R02144; MetaNetX MNXR107333
   Note: NOTES: added after new annotation (PR #142)

162. nicotinamide diffusion (r_1966)
   nicotinamide [cytoplasm] <=> nicotinamide [nucleus]
   MetaNetX MNXR101918

163. Glycine transport (vacuole) (r_4483)
   H+ [cytoplasm] + L-glycine [cytoplasm] <=> H+ [vacuole] + L-glycine [vacuole]
   MetaNetX MNXR100368
   Note: NOTES: added after the Biolog update (PR #149); rhea:28899;L-glycine_N Source

164. "glycine:oxygen oxidoreductase (deaminating);Aminoacetic acid:oxygen oxidoreductase (deaminating)" (r_4737), EC 1.4.3.19, 1.4.3.3
   H2O + L-glycine + oxygen => ammonium + glyoxylate + hydrogen peroxide  (cytoplasm)
   Genes: A0A3F2Y9Y0_DEKBR or A0A3F2Y6A6_DEKBR or A0A3F2Y2L0_DEKBR
   KEGG R00366; MetaNetX MNXR100352

165. glyoxylate transport (r_1816)
   glyoxylate [cytoplasm] <=> glyoxylate [extracellular]
   Genes: AQR1
   MetaNetX MNXR100306

166. glyoxylate transport (r_1817)
   glyoxylate [cytoplasm] <=> glyoxylate [peroxisome]
   MetaNetX MNXR100306

167. Glycolate:NAD+ oxidoreductase (r_4315), EC 1.1.1.26
   NAD + glycolate <=> glyoxylate + H+ + NADH  (cytoplasm)
   Genes: GOR1
   KEGG R00717; MetaNetX MNXR100331
   Note: NOTES: added after new annotation (PR #142)

168. 3-oxalomalate glyoxylate-lyase (oxaloacetate-forming) (r_4410), EC 4.1.3.13
   3-oxalomalate(3-) <=> glyoxylate + oxaloacetate  (cytoplasm)
   KEGG R00477; MetaNetX MNXR106549
   Note: NOTES: added after the Biolog update (PR #149); rhea:22032;3-oxalomalate(3-)_C Source

169. seed:rxn00681 (r_4571)
   2-hydroxyglutarate <=> glyoxylate + 3 H+ + propionyl-CoA  (cytoplasm)
   MetaNetX MNXR134240
   Note: NOTES: metabolites observed in metabolomics data (PR #156)

170. malate/beta-methylmalate synthase (r_4582), EC 2.3.3.-
   glyoxylate + H2O + propionyl-CoA => CoA + H+ + (2R,3S)-3-methylmalate  (cytoplasm)
   MetaNetX MNXR121603
   Note: NOTES: metabolites observed in metabolomics data (PR #156)

171. (2R,3S)-3-methylmalate:NAD+ oxidoreductase (r_4581), EC 1.1.1.-, 1.1.1.85
   NAD + (2R,3S)-3-methylmalate => 2-oxobutanoate + CO2 + NADH  (cytoplasm)
   KEGG R00994; MetaNetX MNXR106779
   Note: NOTES: metabolites observed in metabolomics data (PR #156)

172. 2-oxobutanoate transporter (r_1585)
   2-oxobutanoate [cytoplasm] <=> 2-oxobutanoate [mitochondrion]
   MetaNetX MNXR94814

173. O-Succinyl-L-homoserine succinate-lyase (deaminating; 2-oxobutanoate-forming) (r_4274), EC 2.5.1.48
   H2O + O-succinyl-L-homoserine <=> 2-oxobutanoate + ammonium + H+ + succinate  (cytoplasm)
   Genes: YLL058W or YML082W
   KEGG R00999; MetaNetX MNXR104384
   Note: NOTES: added after new annotation (PR #142)

174. succinate transport (r_1264)
   phosphate [mitochondrion] + succinate [cytoplasm] => phosphate [cytoplasm] + succinate [mitochondrion]
   Genes: DIC1
   MetaNetX MNXR104626

175. fumarate reductase (r_0454), EC 1.3.1.6
   FADH2 + fumarate <=> FAD + succinate  (mitochondrion)
   Genes: FRD1
   KEGG R00408; MetaNetX MNXR99636

176. succinate:NAD+ oxidoreductase (r_4264), EC 1.3.1.6
   NAD + succinate <=> fumarate + H+ + NADH  (mitochondrion)
   Genes: OSM1
   KEGG R00402; MetaNetX MNXR106516
   Note: NOTES: added after new annotation (PR #142)

177. succinate-fumarate transport (r_1265)
   fumarate [mitochondrion] + succinate [cytoplasm] => fumarate [cytoplasm] + succinate [mitochondrion]
   Genes: SFC1
   MetaNetX MNXR104633

178. formate transport (r_1796)
   fumarate [extracellular] <=> fumarate [cytoplasm]
   MetaNetX MNXR99715

179. succinate transport (r_2057)
   succinate [extracellular] <=> succinate [cytoplasm]
   MetaNetX MNXR104619

180. O4-succinyl-L-homoserine:hydrogen sulfide S-(3-amino-3-carboxypropyl)transferase; O-succinyl-L-homoserine succinate-lyase (adding hydrogen sulfide) (r_4484), EC 2.5.1.-, 2.5.1.48
   hydrogen sulfide + O-succinyl-L-homoserine <=> L-homocysteine + succinate  (cytoplasm)
   Genes: STR2 or YLL058W or YML082W
   KEGG R01288; MetaNetX MNXR104382
   Note: NOTES: added after the Biolog update (PR #149); rhea:27826;L-methionine_N Source